A KEGG organism pathway
Organism: Anaerotruncus colihominis (Prokaryotes > Bacteria > Clostridia > Anaerotruncus)
Derived from the reference map by orthology, which does not show that the pathway is active here.

Reactions:
- Succinate + Quinone => Fumarate + Hydroquinone. Quinone + Succinate <=> Hydroquinone + Fumarate (R02164, EC 1.3.5.1). Catalysed by succinate dehydrogenase flavoprotein subunit: K5I23_14590, K5I23_15515.
- Ubiquinone + NADH + H+ => Ubiquinol + NAD+. Ubiquinone + NADH + H+ + 4 H+ <=> Ubiquinol + NAD+ + 4 H+ (R11945, EC 7.1.1.2). Catalysed by NADH-quinone oxidoreductase subunit E: K5I23_03490.

Other genes on the map:
- K5I23_01250: V-type ATP synthase subunit A [K02117; EC 7.1.2.2, 7.2.2.1]
- K5I23_06845: V-type ATP synthase subunit A [K02117; EC 7.1.2.2, 7.2.2.1]
- K5I23_01255: V-type ATP synthase subunit B [K02118]
- K5I23_06840: V-type ATP synthase subunit B [K02118]
- K5I23_01240: V-type ATPase subunit [K02119]
- K5I23_06870: V-type ATPase subunit [K02119]
- K5I23_01260: V-type ATP synthase subunit D [K02120]
- K5I23_06835: V-type ATP synthase subunit D [K02120]
- K5I23_01235: V-type ATP synthase subunit E family protein [K02121]
- K5I23_01245: V-type ATP synthase subunit F [K02122]
- K5I23_06855: V-type ATP synthase subunit F [K02122]
- K5I23_01225: V-type ATP synthase subunit I [K02123]
- K5I23_06865: ATPase [K02123]
- K5I23_01230: V-type ATP synthase subunit K [K02124]
- K5I23_06860: ATP synthase subunit C [K02124]
- K5I23_01855: inorganic diphosphatase [K01507; EC 3.6.1.1]
- ppk1 (K5I23_11815): polyphosphate kinase 1 [K00937; EC 2.7.4.1]

The pathway described above: Oxidative phosphorylation - Anaerotruncus colihominis
KEGG pathway acol00190
Class: Metabolism > Energy metabolism
